One subsystem of AGORA2 Streptococcus pleomorphus DSM 20574, a genome-scale metabolic model of Streptococcus pleomorphus DSM 20574, version 2.01: 18 reactions and 2 genes.

reaction | equation | compartment | EC | gene rule | PMID
Hydrolysis of L-alanyl-L-aspartate | L-alanyl-L-aspartate + H2O <-> L-alanine + L-aspartate | cytosol | 3.4.11.23 | g.207294.CDS.784 or g.207294.CDS.958 | -
Hydrolysis of L-alanyl-L-glutamine | L-alanyl-L-glutamine + H2O <-> L-alanine + L-glutamine | cytosol | 3.4.11.23 | g.207294.CDS.784 or g.207294.CDS.958 | -
Hydrolysis of L-alanyl-L-glutamate | L-alanyl-L-glutamate + H2O <-> L-alanine + L-glutamate | cytosol | 3.4.11.23 | g.207294.CDS.784 or g.207294.CDS.958 | -
Hydrolysis of L-alanylglycine | L-alanylglycine + H2O <-> L-alanine + Glycine | cytosol | 3.4.11.23 | g.207294.CDS.784 or g.207294.CDS.958 | -
Hydrolysis of L-alanyl-L-histidine | L-alanyl-L-histidine + H2O <-> L-alanine + L-histidine | cytosol | 3.4.11.23 | g.207294.CDS.784 or g.207294.CDS.958 | -
Hydrolysis of L-alanyl-L-leucine | L-alanyl-L-leucine + H2O <-> L-alanine + L-leucine | cytosol | 3.4.11.23 | g.207294.CDS.784 or g.207294.CDS.958 | -
Hydrolysis of L-alanyl-L-threonine | L-alanyl-L-threonine + H2O <-> L-alanine + L-threonine | cytosol | 3.4.11.23 | g.207294.CDS.784 or g.207294.CDS.958 | -
Hydrolysis of L-methionyl-L-alanine | H2O + L-methionyl-L-alanine <-> L-alanine + L-methionine | cytosol | 3.4.11.23 | g.207294.CDS.784 or g.207294.CDS.958 | -
Hydrolysis of Glycyl-L-methionine | Glycyl-L-methionine + H2O <-> Glycine + L-methionine | cytosol | 3.4.11.23 | g.207294.CDS.784 or g.207294.CDS.958 | -
Hydrolysis of Glycyl-L-asparagine | Glycyl-L-asparagine + H2O <-> L-asparagine + Glycine | cytosol | 3.4.11.23 | g.207294.CDS.784 or g.207294.CDS.958 | -
Hydrolysis of Glycyl-L-aspartate | Glycyl-L-aspartate + H2O <-> L-aspartate + Glycine | cytosol | 3.4.11.23 | g.207294.CDS.784 or g.207294.CDS.958 | -
Hydrolysis of Glycyl-L-glutamine | Glycyl-L-glutamine + H2O <-> L-glutamine + Glycine | cytosol | 3.4.11.23 | g.207294.CDS.784 or g.207294.CDS.958 | -
Hydrolysis of Glycyl-L-glutamate | Glycyl-L-glutamate + H2O <-> L-glutamate + Glycine | cytosol | 3.4.11.23 | g.207294.CDS.784 or g.207294.CDS.958 | -
Hydrolysis of Glycylleucine | Glycylleucine + H2O <-> Glycine + L-leucine | cytosol | 3.4.11.2 | g.207294.CDS.784 or g.207294.CDS.958 | -
Hydrolysis of Glycylphenylalanine | Glycylphenylalanine + H2O <-> Glycine + L-phenylalanine | cytosol | 3.4.11.2 | g.207294.CDS.784 or g.207294.CDS.958 | -
Hydrolysis of Prolylglycine | Glycylproline + H2O <-> Glycine + L-proline | cytosol | 3.4.13.18 | g.207294.CDS.784 or g.207294.CDS.958 | -
Hydrolysis of Glycyl-L-tyrosine | Glycyl-L-tyrosine + H2O <-> Glycine + L-tyrosine | cytosol | 3.4.11.23 | g.207294.CDS.784 or g.207294.CDS.958 | -
Gly-Cys aminopeptidase | Gly-Cys + H2O -> L-cysteine + Glycine | cytosol | - | g.207294.CDS.784 or g.207294.CDS.958 | -

Subsystem: Peptide metabolism